Organism: Mycolicibacterium iranicum. Proteins placed by automatic annotation (unreviewed entries).

Member: glycine hydroxymethyltransferase (EC 2.1.2.1). Genes: glyA (FHR72_004711, A0A839QEJ5)
  (6R)-5,10-methylene-5,6,7,8-tetrahydrofolate + glycine + H2O = (6S)-5,6,7,8-tetrahydrofolate + L-serine [RHEA:15481]
Member: methylenetetrahydrofolate dehydrogenase (NADP(+)) (EC 1.5.1.5); methenyltetrahydrofolate cyclohydrolase (EC 3.5.4.9). Genes: folD (FHR72_002643, A0A839Q5H0)
  (6R)-5,10-methylene-5,6,7,8-tetrahydrofolate + NADP(+) = (6R)-5,10-methenyltetrahydrofolate + NADPH [RHEA:22812]
  (6R)-5,10-methenyltetrahydrofolate + H2O = (6R)-10-formyltetrahydrofolate + H(+) [RHEA:23700]
Other members. Genes: FHR72_000289 (A0A839Q6M3)

Pathway: tetrahydrofolate interconversion (one-carbon metabolism) in Mycolicibacterium iranicum.
